Glycine biosynthesis in Dietzia natronolimnaea

Class: Amino-acid biosynthesis. Proteins placed by automatic annotation (unreviewed entries).

Sub-pathway: glycine from L-serine
Step 1 of 1: glycine hydroxymethyltransferase (EC 2.1.2.1). Genes: glyA (CEY15_15720, A0A2A2WLI8)
  (6R)-5,10-methylene-5,6,7,8-tetrahydrofolate + glycine + H2O = (6S)-5,6,7,8-tetrahydrofolate + L-serine [RHEA:15481]
